EMBL GEMs Sulfurimonas denitrificans DSM 1251: Alanine and Aspartate Metabolism
Organism: Sulfurimonas denitrificans DSM 1251
8 reactions and 7 genes.
The model file names no subsystems; reactions are grouped by the subsystem or pathway that their identifiers have in BiGG, VMH, KEGG or MetaCyc, so a group may be only a fragment of its pathway.

reaction | equation | compartment | EC | gene rule | PMID
Alanine racemase | L-Alanine <=> D-Alanine | cytosol | 5.1.1.1 | WP_011372014.1 | -
L-alanine transaminase | 2-Oxoglutarate + L-Alanine <=> L-Glutamate + Pyruvate | cytosol | 2.6.1.2 | WP_011373519.1 | -
Aspartate transaminase | 2-Oxoglutarate + L-Aspartate <=> L-Glutamate + Oxaloacetate | cytosol | 2.6.1.1 | WP_011372764.1 | -
L-asparaginase | L-Asparagine + H2O => L-Aspartate + Ammonium | periplasm | 3.5.1.38 | WP_011372208.1 | -
L-asparaginase | L-Asparagine + H2O => L-Aspartate + Ammonium | cytosol | 3.5.1.38 | WP_011372208.1 | -
Asparagine synthase (glutamine-hydrolysing) | L-Aspartate + ATP + L-Glutamine + H2O => AMP + L-Asparagine + L-Glutamate + H+ + Diphosphate | cytosol | 6.3.5.4 | WP_011371822.1 or WP_011371836.1 | -
Asparagine synthetase | L-Aspartate + ATP + Ammonium => AMP + L-Asparagine + H+ + Diphosphate | cytosol | 6.3.1.1 | WP_011372208.1 | -
L-aspartate oxidase | L-Aspartate + H2O + O2 => Hydrogen peroxide + Ammonium + Oxaloacetate | cytosol | 1.4.3.2 | WP_011372055.1 | -

Genes: WP_011372014.1, WP_011373519.1, WP_011372208.1, WP_011371822.1, WP_011371836.1, WP_011372055.1, WP_011372764.1